Lipoprotein biosynthesis (diacylglyceryl transfer) in Flavobacterium bizetiae

Class: Protein modification. Proteins placed by automatic annotation (unreviewed entries).

Member: phosphatidylglycerol--prolipoprotein diacylglyceryl transferase (EC 2.5.1.145). Genes: lgt_1 (FLA105534_00656, A0A6J4G8N7), lgt_2 (FLA105534_03935, A0A6J4GV79)
  L-cysteinyl-[prolipoprotein] + a 1,2-diacyl-sn-glycero-3-phospho-(1'-sn-glycerol) = an S-1,2-diacyl-sn-glyceryl-L-cysteinyl-[prolipoprotein] + sn-glycerol 1-phosphate + H(+) [RHEA:56712]
